# Protein homeostasis > ubiquitin-proteasome system > 26S proteasome > 19S regulatory particle

Organism: Glycine max
Source: MapMan bin assignment (MapMan store resource 533)

Protein homeostasis > ubiquitin-proteasome system > 26S proteasome > 19S regulatory particle > base subcomplex (31):
- LOC100776168 (26S proteasome regulatory subunit 4 homolog A)
- LOC100776268 (26S protease regulatory subunit 8 homolog A-like)
- LOC100777078 (26S proteasome non-ATPase regulatory subunit 2 homolog A)
- LOC100779787 (26S proteasome regulatory subunit 7)
- LOC100780583 (26S proteasome non-ATPase regulatory subunit 4 homolog)
- LOC100783293 (26S proteasome regulatory subunit 4 homolog A)
- LOC100783650 (26S proteasome regulatory subunit 6B homolog)
- LOC100785863 (26S proteasome regulatory subunit 10B homolog A)
- LOC100788475 (26S proteasome regulatory subunit 10B homolog A)
- LOC100788486 (26S proteasome regulatory subunit 6A homolog)
- LOC100790425 (26S proteasome non-ATPase regulatory subunit 1 homolog A)
- LOC100791370 (26S proteasome non-ATPase regulatory subunit 4 homolog)
- LOC100794489 (26S proteasome regulatory subunit 10B homolog A)
- LOC100796358 (26S protease regulatory subunit 7-like)
- LOC100798637 (26S protease regulatory subunit 6A homolog A-like)
- LOC100798835 (26S proteasome regulatory subunit 4 homolog A)
- LOC100799779 (26S proteasome non-ATPase regulatory subunit 2 homolog A)
- LOC100799938 (26S proteasome regulatory subunit RPN13)
- LOC100802442 (26S proteasome regulatory subunit 4 homolog A)
- LOC100802514 (26S proteasome regulatory subunit 10B homolog A)
- LOC100803975 (26S proteasome non-ATPase regulatory subunit 4-like)
- LOC100807867 (26S proteasome regulatory subunit 6A homolog)
- LOC100808239 (26S proteasome regulatory subunit 7)
- LOC100812783 (26S protease regulatory subunit 8 homolog A-like)
- LOC100814594 (26S proteasome non-ATPase regulatory subunit 4 homolog)
- LOC100815281 (26S proteasome regulatory subunit RPN13)
- LOC100817206 (26S proteasome regulatory subunit 10B homolog A)
- LOC100817941 (26S proteasome non-ATPase regulatory subunit 1 homolog A)
- LOC100819819 (26S proteasome regulatory subunit 6B homolog)
- LOC100820271 (26S proteasome regulatory subunit 7)
- LOC100820353 (26S proteasome regulatory subunit 6B homolog)

Protein homeostasis > ubiquitin-proteasome system > 26S proteasome > 19S regulatory particle > lid subcomplex (28):
- LOC100801382 (26S proteasome non-ATPase regulatory subunit 12 homolog A)
- LOC100780845 (26S proteasome non-ATPase regulatory subunit 11 homolog)
- LOC100785835 (26S proteasome non-ATPase regulatory subunit RPN12A-like)
- LOC100779667 (probable 26S proteasome non-ATPase regulatory subunit 3)
- LOC100814379 (probable 26S proteasome non-ATPase regulatory subunit 3)
- LOC100790393 (26S proteasome non-ATPase regulatory subunit 7 homolog A)
- LOC100778174 (26S proteasome non-ATPase regulatory subunit 14 homolog)
- LOC100777365 (26S proteasome non-ATPase regulatory subunit 11 homolog)
- LOC100787312 (26S proteasome non-ATPase regulatory subunit 12 homolog B)
- LOC100817264 (26S proteasome non-ATPase regulatory subunit 14 homolog)
- LOC100817016 (26S proteasome non-ATPase regulatory subunit 12 homolog A)
- LOC100796188 (26S proteasome non-ATPase regulatory subunit 11 homolog)
- LOC100789022 (26S proteasome non-ATPase regulatory subunit 6 homolog)
- LOC100810692 (probable 26S proteasome non-ATPase regulatory subunit 6-like)
- LOC100815353 (probable 26S proteasome non-ATPase regulatory subunit 7-like)
- LOC100804455 (26S proteasome non-ATPase regulatory subunit 13-like)
- LOC100787992 (26S proteasome non-ATPase regulatory subunit 14-like)
- LOC100793480 (26S proteasome non-ATPase regulatory subunit 13-like)
- LOC100791893 (26S proteasome non-ATPase regulatory subunit 12 homolog A)
- LOC100793755 (26S proteasome non-ATPase regulatory subunit 12 homolog A)
- LOC100813116 (26S proteasome non-ATPase regulatory subunit 14 homolog)
- glyma.14g139600
- LOC100802610 (26S proteasome non-ATPase regulatory subunit 6 homolog)
- LOC100803720 (26S proteasome non-ATPase regulatory subunit 8 homolog A)
- LOC100787034 (probable 26S proteasome non-ATPase regulatory subunit 3)
- glyma.20g026100
- LOC100819526 (probable 26S proteasome non-ATPase regulatory subunit 3)
- glyma.17g180700

Protein homeostasis > ubiquitin-proteasome system > 26S proteasome > 19S regulatory particle > assembly (4):
LOC100499930 LOC100795610 LOC100801569 LOC100803329

Identifier: 19.2.5.2
Parent bin: Protein homeostasis > ubiquitin-proteasome system > 26S proteasome
Child terms with annotated genes: Protein homeostasis > ubiquitin-proteasome system > 26S proteasome > 19S regulatory particle > base subcomplex (31); Protein homeostasis > ubiquitin-proteasome system > 26S proteasome > 19S regulatory particle > lid subcomplex (28); Protein homeostasis > ubiquitin-proteasome system > 26S proteasome > 19S regulatory particle > assembly (4)
